Tyrosine, Tryptophan, and Phenylalanine Metabolism in Verrucomicrobium spinosum DSM 4136 JCM 18804
Subsystem of EMBL GEMs Verrucomicrobium spinosum DSM 4136 JCM 18804, a genome-scale metabolic model of Verrucomicrobium spinosum DSM 4136 JCM 18804. It holds 19 reactions and 26 genes.
The model file names no subsystems; reactions are grouped by the subsystem or pathway that their identifiers have in BiGG, VMH, KEGG or MetaCyc, so a group may be only a fragment of its pathway.

1. 3-deoxy-D-arabino-heptulosonate 7-phosphate synthetase, EC 2.5.1.54
   D-Erythrose 4-phosphate + H2O + Phosphoenolpyruvate → 2-Dehydro-3-deoxy-D-arabino-heptonate 7-phosphate + Phosphate  (cytosol)
   Genes: WP_009958533.1 or WP_009959833.1

2. 3-dehydroquinate synthase, EC 4.2.3.4
   2-Dehydro-3-deoxy-D-arabino-heptonate 7-phosphate → 3-Dehydroquinate + Phosphate  (cytosol)
   Genes: WP_009963591.1

3. 3-dehydroquinate dehydratase, irreversible, EC 4.2.1.10
   3-Dehydroquinate → 3-Dehydroshikimate + H2O  (cytosol)
   Genes: WP_009959343.1

4. Shikimate dehydrogenase, EC 1.1.1.282
   3-Dehydroshikimate + H+ + Nicotinamide adenine dinucleotide phosphate - reduced ⇌ Nicotinamide adenine dinucleotide phosphate + Shikimate  (cytosol)
   Genes: WP_009959024.1 or WP_009963390.1

5. Shikimate kinase, EC 2.7.1.71
   ATP + Shikimate → ADP + H+ + Shikimate 5-phosphate  (cytosol)
   Genes: WP_009965053.1

6. 3-phosphoshikimate 1-carboxyvinyltransferase, EC 2.5.1.19
   Phosphoenolpyruvate + Shikimate 5-phosphate ⇌ 5-O-(1-Carboxyvinyl)-3-phosphoshikimate + Phosphate  (cytosol)
   Genes: WP_009963075.1

7. Chorismate synthase, EC 4.2.3.5
   5-O-(1-Carboxyvinyl)-3-phosphoshikimate → Chorismate + Phosphate  (cytosol)
   Genes: WP_009957905.1

8. Anthranilate synthase, EC 4.1.3.27
   Chorismate + L-Glutamine → Anthranilate + L-Glutamate + H+ + Pyruvate  (cytosol)
   Genes: WP_009965203.1 or WP_081452909.1 or (WP_009964428.1 and WP_009965203.1)

9. Anthranilate phosphoribosyltransferase, EC 2.4.2.18
   Anthranilate + 5-Phospho-alpha-D-ribose 1-diphosphate → Diphosphate + N-(5-Phospho-D-ribosyl)anthranilate  (cytosol)
   Genes: WP_009964313.1 or WP_009965203.1 or WP_081452909.1

10. Phosphoribosylanthranilate isomerase (irreversible), EC 5.3.1.24
   N-(5-Phospho-D-ribosyl)anthranilate → 1-(2-Carboxyphenylamino)-1-deoxy-D-ribulose 5-phosphate  (cytosol)
   Genes: WP_081452543.1

11. Indole-3-glycerol-phosphate synthase, EC 4.1.1.48
   1-(2-Carboxyphenylamino)-1-deoxy-D-ribulose 5-phosphate + H+ → C'-(3-Indolyl)-glycerol 3-phosphate + CO2 + H2O  (cytosol)
   Genes: WP_009962094.1

12. Tryptophan synthase (indoleglycerol phosphate), EC 4.2.1.20
   C'-(3-Indolyl)-glycerol 3-phosphate + L-Serine → Glyceraldehyde 3-phosphate + H2O + L-Tryptophan  (cytosol)
   Genes: WP_009958357.1 and WP_009960762.1

13. Phenylalanine transaminase, EC 2.6.1.9
   2-Oxoglutarate + L-Phenylalanine ⇌ L-Glutamate + Phenylpyruvate  (cytosol)
   Genes: WP_009961032.1 or WP_009961509.1 or WP_009962446.1 or WP_009962470.1 or WP_009963773.1 or WP_009963844.1

14. Tyrosine transaminase, EC 2.6.1.1, 2.6.1.5, 2.6.1.57
   2-Oxoglutarate + L-Tyrosine ⇌ 3-(4-Hydroxyphenyl)pyruvate + L-Glutamate  (cytosol)
   Genes: WP_009961032.1 or WP_009961509.1 or WP_009962446.1 or WP_009962470.1 or WP_009963773.1

15. Indolepyruvate ferredoxin oxidoreductase (hydroxyphenylpyvurate)
   3-(4-Hydroxyphenyl)pyruvate + Coenzyme A + Ferredoxin (oxidized form 4:2) ⇌ CO2 + H+ + 4 Hydroxyphenylacetyl CoA C29H42N7O18P3S + Ferredoxin (reduced form 4:2)  (cytosol)

16. Chorismate mutase, EC 5.4.99.5
   Chorismate → Prephenate  (cytosol)
   Genes: WP_009960305.1 or WP_009964278.1

17. Prephenate dehydrogenase, EC 1.3.1.12
   Nicotinamide adenine dinucleotide + Prephenate → 3-(4-Hydroxyphenyl)pyruvate + CO2 + Nicotinamide adenine dinucleotide - reduced  (cytosol)
   Genes: WP_009963076.1

18. Prephenate dehydratase, EC 4.2.1.91
   H+ + Prephenate → CO2 + H2O + Phenylpyruvate  (cytosol)
   Genes: WP_009960305.1 or WP_009964278.1

19. Tryptophan synthase (indole), EC 4.2.1.20
   Indole + L-Serine → H2O + L-Tryptophan  (cytosol)
   Genes: WP_009958357.1

Genes: WP_009964313.1, WP_009965203.1, WP_081452909.1, WP_009964428.1, WP_009960305.1, WP_009964278.1, WP_009957905.1, WP_009958533.1, WP_009959833.1, WP_009963591.1, WP_009959343.1, WP_009962094.1, WP_009961032.1, WP_009961509.1, WP_009962446.1, WP_009962470.1, WP_009963773.1, WP_009963844.1, WP_009963076.1, WP_081452543.1, WP_009963075.1, WP_009959024.1, WP_009963390.1, WP_009965053.1, WP_009958357.1, WP_009960762.1